One subsystem of 2740518.4 (emmamglass/ProbioticsAndWomensHealth), a genome-scale metabolic model of Pseudomonas faucium: 21 reactions and 38 genes.
The model file names no subsystems; reactions are grouped by the subsystem or pathway that their identifiers have in BiGG, VMH, KEGG or MetaCyc, so a group may be only a fragment of its pathway.
Gene identifiers with a prefix, such as ptp:RCA23_c30470, appear to be sequence matches in KEGG and can belong to other species.

- Shikimate + NADP <=> 3-Dehydroshikimate + NADPH + H+ in the cytosol. Shikimate 5-Dehydrogenase (EC 1.1.1.25, 1.1.1.282), encoded by ptp:RCA23_c30470 or ppb:PPUBIRD1_0103 or ppun:PP4_20200 or ppuh:B479_09845 or puv:PUV_21100.
- 5-Dehydroquinate <=> H2O + 3-Dehydroshikimate in the cytosol. 3-DEHYDROQUINATE-DEHYDRATASE-RXN (EC 4.2.1.10), encoded by ppb:PPUBIRD1_3277 or psv:PVLB_22220 or puv:PUV_21100.
- 3-Dehydroshikimate => H2O + Protocatechuate in the cytosol. 3-Dehydroshikimate hydro-lyase (EC 4.2.1.118), encoded by ppw:PputW619_3862.
- ATP + Shikimate <=> 3-phosphoshikimate + ADP + H+ in the cytosol. ATP:shikimate 3-phosphotransferase (EC 2.7.1.71), encoded by pmos:O165_021235 or roo:G5S37_04910.
- Phosphoenolpyruvate + 3-phosphoshikimate => 5-O--1-Carboxyvinyl-3-phosphoshikimate + Phosphate in the cytosol. 3-Phosphoshikimate 1-Carboxyvinyltransferase (EC 2.5.1.19), encoded by zal:AZF00_06545.
- 5-O--1-Carboxyvinyl-3-phosphoshikimate => Phosphate + Chorismate in the cytosol. Chorismate Synthase (EC 4.2.3.5), encoded by ppw:PputW619_1438.
- Chorismate => Prephenate in the cytosol. Chorismate Mutase (EC 5.4.99.5), encoded by pmos:O165_020985 or pen:PSEEN1489.
- H+ + Prephenate => H2O + CO2 + Phenylpyruvate in the cytosol. Prephenate Dehydratase (EC 4.2.1.51, 4.2.1.91), encoded by boh:AKI39_04160 or vbr:A6E01_16510 or aoz:HUE56_11680 or pen:PSEEN1489 or bfm:BP422_23775 or rhz:RHPLAN_60260 or bbay:A4V04_08065 or pge:LG71_10090 or plul:FOB45_11445.
- Oxaloacetate + Pretyrosine <=> L-Aspartate + Prephenate in the cytosol. L-arogenate:2-oxoglutarate aminotransferase (EC 2.6.1.57, 2.6.1.78), encoded by ppuh:B479_15335 or pput:L483_07160.
- L-Glutamine + Chorismate => Pyruvate + L-Glutamate + H+ + Anthranilate in the cytosol. ANS (EC 4.1.3.27), encoded by ppg:PputGB1_0450 or ppt:PPS_0413.
- Anthranilate + PRPP => PPi + H+ + N-5-phosphoribosyl-anthranilate in the cytosol. ANPRT (EC 2.4.2.18), encoded by daa:AKL17_1428 or ppw:PputW619_4782.
- N-5-phosphoribosyl-anthranilate <=> 1-(2-carboxyphenylamino)-1-deoxyribulose 5-phosphate in the cytosol. Pra Isomerase (EC 5.3.1.24), encoded by psv:PVLB_07360.
- H+ + 1-(2-carboxyphenylamino)-1-deoxyribulose 5-phosphate => H2O + CO2 + Indoleglycerol phosphate in the cytosol. 1-(2-Carboxyphenylamino)-1-deoxy-D-ribulose-5-phosphate (EC 4.1.1.48), encoded by ppf:Pput_0455.
- Indoleglycerol phosphate <=> Glyceraldehyde3-phosphate + indol in the cytosol. (1S,2R)-1-C-(Indol-3-Yl)Glycerol 3-Phosphate D-Glyceraldehyde-3-Phosphate-Lyase (EC 4.1.2.8, 4.2.1.20), encoded by pen:PSEEN0038 or ppw:PputW619_0100.
- L-Serine + indol => L-Tryptophan + H2O in the cytosol. L-Serine hydro-lyase (adding indoleglycerol-phosphate) (EC 4.2.1.122, 4.2.1.20), encoded by pen:PSEEN0038 or ppw:PputW619_0100.
- NH3 + Chorismate => H2O + Pyruvate + H+ + Anthranilate in the cytosol. Chorismate Pyruvate-Lyase (Amino-Accepting; Anthranilate-Forming) (EC 4.1.3.27), encoded by ppg:PputGB1_0450 or ppt:PPS_0413.
- D-Erythrose4-phosphate + H2O + Phosphoenolpyruvate => Phosphate + DAHP in the cytosol. Dahpsyn-Rxn.N (EC 2.5.1.54, 4.1.2.15), encoded by pen:PSEEN1891 or ppw:PputW619_1475 or ppw:PputW619_2711 or sacz:AOT14_08830.
- DAHP => 5-Dehydroquinate + Phosphate in the cytosol. 3-Dehydroquinate-Synthase-Rxn.D (EC 4.2.3.4), encoded by roo:G5S37_04910 or ppt:PPS_4923.
- Pretyrosine + H+ => L-Phenylalanine + H2O + CO2 in the cytosol. L-Arogenate hydro-lyase (decarboxylating) (EC 4.2.1.51, 4.2.1.91), encoded by boh:AKI39_04160 or vbr:A6E01_16510 or aoz:HUE56_11680 or pen:PSEEN1489 or bfm:BP422_23775 or rhz:RHPLAN_60260 or bbay:A4V04_08065 or pge:LG71_10090 or plul:FOB45_11445.
- Pyrroloquinoline-quinone + Shikimate => PQQH2 + 3-Dehydroshikimate in the cytosol. Shikimate:Pyrroloquinoline-Quinone 3-Oxidoreductase (EC 1.1.5.8, 1.1.99.25), encoded by ppg:PputGB1_2352.
- Quinate + Pyrroloquinoline-quinone => 5-Dehydroquinate + PQQH2 in the cytosol. Quinate:Pyrroloquinoline-Quinone 3-Oxidoreductase (EC 1.1.5.8, 1.1.99.25), encoded by ppg:PputGB1_2352.

Subsystem: Phenylalanine, tyrosine and tryptophan biosynthesis